L-threonine biosynthesis in Kytococcus aerolatus

Class: Amino-acid biosynthesis. Proteins placed by automatic annotation (unreviewed entries).

Sub-pathway: L-threonine from L-aspartate
Step 1 of 5: aspartate kinase (EC 2.7.2.4). Genes: SAMN05445756_0630 (A0A212T8L7)
  L-aspartate + ATP = 4-phospho-L-aspartate + ADP [RHEA:23776]
Step 2 of 5: aspartate-semialdehyde dehydrogenase (EC 1.2.1.11). Genes: asd (SAMN05445756_0631, A0A212T7Z8)
  L-aspartate 4-semialdehyde + phosphate + NADP(+) = 4-phospho-L-aspartate + NADPH + H(+) [RHEA:24284]
Step 3 of 5: homoserine dehydrogenase (EC 1.1.1.3). Genes: SAMN05445756_0880 (A0A212TBV3)
  L-homoserine + NAD(+) = L-aspartate 4-semialdehyde + NADH + H(+) [RHEA:15757]
  L-homoserine + NADP(+) = L-aspartate 4-semialdehyde + NADPH + H(+) [RHEA:15761]
Step 4 of 5: homoserine kinase (EC 2.7.1.39). Genes: thrB (SAMN05445756_1702, A0A212U1L3)
  L-homoserine + ATP = O-phospho-L-homoserine + ADP + H(+) [RHEA:13985]
Step 5 of 5: threonine synthase (EC 4.2.3.1). Genes: SAMN05445756_1701 (A0A212U1A1)
  O-phospho-L-homoserine + H2O = L-threonine + phosphate [RHEA:10840]
